Endocytosis - Chaetura pelagica (chimney swift)
KEGG pathway cpea04144
Organism: Chaetura pelagica (chimney swift) (Eukaryotes > Animals > Birds > other Neoaves)
The steps and any description are KEGG's general ones. This genome's genes are matched to them by orthology.
Class: Cellular Processes > Transport and catabolism

Endocytosis is a mechanism for cells to remove ligands, nutrients, and plasma membrane (PM) proteins, and lipids from the cell surface, bringing them into the cell interior. Transmembrane proteins entering through clathrin-dependent endocytosis (CDE) have sequences in their cytoplasmic domains that bind to the APs (adaptor-related protein complexes) and enable their rapid removal from the PM. In addition to APs and clathrin, there are numerous accessory proteins including dynamin. Depending on the various proteins that enter the endosome membrane, these cargoes are sorted to distinct destinations. Some cargoes, such as nutrient receptors, are recycled back to the PM. Ubiquitylated membrane proteins, such as activated growth-factor receptors, are sorted into intraluminal vesicles and eventually end up in the lysosome lumen via multivesicular endosomes (MVEs). There are distinct mechanisms of clathrin-independent endocytosis (CIE) depending upon the cargo and the cell type.

## Interactions and regulation (reference wiring, genes placed by orthology)
- TGFBR1/TGFBR2/104387443 [TGFBR2] phosphorylates SMAD3/104394605 [SMAD2]/104395034 [SMAD2].
- The complex of SH3KBP1 + SH3GL1 group (SH3GL1, SH3GL3, SH3GL2, SH3GLB1, SH3GLB2) + CBL/CBLB binds EGFR group (EGFR, PDGFRA, FGFR2, FGFR3, FGFR4, IGF1R).
- The complex of EPN2/EPN3 + EPS15/EPS15L1 binds EGFR group.
- CBL group (CBL, CBLB, NEDD4, NEDD4L, MDM2, TRAF6, RNF41, ITCH, SMURF1, SMURF2, WWP1) ubiquitinates EGFR group.
- The complex of GRK7 group (GRK7, GRK3, GRK5, GRK4, GRK6, 104386421 [ADRBK]) + 104386551 [ARRB] phosphorylates CXCR4 group (CXCR4, 104397444 [CCR5], 104397445 [CCR5], 104387326 [CXCR2]).
- RHOA binds IL2RB/IL2RG/104394368 [IL2RA].
- SRC phosphorylates CAV1/CAV2/CAV3.
- RAB11FIP2/RAB11FIP1/RAB11FIP5 binds RAB11A/RAB11B/104394574 [RAB11A].
- EHD3 binds RBSN.
- RBSN binds RAB4A.
- RAB4A binds RUFY2/RUFY1.
- VPS45 binds RBSN.
- CHMP5 binds VPS4B/VPS4A.
- VPS4B/VPS4A binds VTA1.
- CHMP1B/CHMP1A/104384771 [CHMP1] binds the complex of VPS4B/VPS4A + VTA1.
- 104398560 [HGS] binds STAM/STAM2.
- MVB12B binds PDCD6IP.

## Genes
- ARF6 (104394498): ADP-ribosylation factor 6 isoform X1 [K07941]
- PIP5K1A (104393319): phosphatidylinositol 4-phosphate 5-kinase type-1 alpha [K00889; EC 2.7.1.68]
- PIP5K1B (104398384): phosphatidylinositol 4-phosphate 5-kinase type-1 beta [K00889; EC 2.7.1.68]
- PIP5K1C (104393896): phosphatidylinositol 4-phosphate 5-kinase type-1 gamma [K00889; EC 2.7.1.68]
- PLD1 (104396708): phospholipase D1 isoform X1 [K01115; EC 3.1.4.4]
- DNM3 (104390680): dynamin-3 [K01528; EC 3.6.5.5]
- DNM1 (104391462): LOW QUALITY PROTEIN: dynamin-1 [K01528; EC 3.6.5.5]
- DNM2 (104394858): dynamin-2 [K23484; EC 3.6.5.5]
- CLTA (104388681): clathrin light chain A [K04644]
- CLTB (104392678): LOW QUALITY PROTEIN: clathrin light chain B [K04645]
- CLTC (104398908): clathrin heavy chain 1 isoform X1 [K04646]
- CLTCL1 (104388753): clathrin heavy chain 2 isoform X1 [K04646]
- AP2A2 (104387654): AP-2 complex subunit alpha-2 [K11824]
- AP2B1 (104394261): AP-2 complex subunit beta [K11825]
- AP2M1 (104390400): AP-2 complex subunit mu isoform X1 [K11826]
- TGFBR1 (104394158): TGF-beta receptor type-1 isoform X1 [K04674; EC 2.7.11.30]
- 104387443: TGF-beta receptor type-2-like [K04388; EC 2.7.11.30]
- TGFBR2 (104397620): TGF-beta receptor type-2 [K04388; EC 2.7.11.30]
- ZFYVE9 (104394428): zinc finger FYVE domain-containing protein 9 isoform X1 [K04679]
- ZFYVE16 (104398306): zinc finger FYVE domain-containing protein 16 [K04679]
- 104394605: mothers against decapentaplegic homolog 2 isoform X1 [K04500]
- 104395034: mothers against decapentaplegic homolog 2-like [K04500]
- SMAD3 (104386652): mothers against decapentaplegic homolog 3 [K23605]
- TFRC (104390617): transferrin receptor protein 1 [K06503]
- EGFR (104393487): LOW QUALITY PROTEIN: epidermal growth factor receptor [K04361; EC 2.7.10.1]
- PDGFRA (104393038): platelet-derived growth factor receptor alpha [K04363; EC 2.7.10.1]
- FGFR2 (104394388): LOW QUALITY PROTEIN: fibroblast growth factor receptor 2 [K05093; EC 2.7.10.1]
- FGFR3 (104391064): fibroblast growth factor receptor 3 [K05094; EC 2.7.10.1]
- FGFR4 (104392670): fibroblast growth factor receptor 4 [K05095; EC 2.7.10.1]
- IGF1R (104386703): insulin-like growth factor 1 receptor [K05087; EC 2.7.10.1]
- CBL (104386069): LOW QUALITY PROTEIN: E3 ubiquitin-protein ligase CBL [K04707; EC 2.3.2.27]
- CBLB (104384962): E3 ubiquitin-protein ligase CBL-B [K22517; EC 2.3.2.27]
- SH3KBP1 (104388289): SH3 domain-containing kinase-binding protein 1 [K12470]
- SH3GL1 (104394867): endophilin-A2 isoform X1 [K11247]
- SH3GL3 (104385951): endophilin-A3 isoform X1 [K11247]
- SH3GL2 (104387611): endophilin-A1 [K11247]
- SH3GLB1 (104396736): endophilin-B1 [K11248]
- SH3GLB2 (104389851): endophilin-B2 [K21269]
- BIN1 (104387319): myc box-dependent-interacting protein 1 isoform X1 [K12562]
- AMPH (104392175): amphiphysin [K12562]
- EPN2 (104394015): epsin-2 isoform X1 [K12471]
- EPN3 (104393275): epsin-3 [K12471]
- EPS15 (104394422): epidermal growth factor receptor substrate 15 [K12472]
- EPS15L1 (104388877): epidermal growth factor receptor substrate 15-like 1 [K12472]
- SPART (104389357): spartin isoform X1 [K19366]
- NEDD4 (104385901): LOW QUALITY PROTEIN: E3 ubiquitin-protein ligase NEDD4 [K10591; EC 2.3.2.26]
- NEDD4L (104394096): E3 ubiquitin-protein ligase NEDD4-like isoform X1 [K13305; EC 2.3.2.26]
- MDM2 (104388814): E3 ubiquitin-protein ligase Mdm2 isoform X1 [K06643; EC 2.3.2.27]
- TRAF6 (104388407): TNF receptor-associated factor 6 [K03175; EC 2.3.2.27]
- RNF41 (104385230): E3 ubiquitin-protein ligase NRDP1 [K11981; EC 2.3.2.27]
- ITCH (104390256): E3 ubiquitin-protein ligase Itchy homolog [K05632; EC 2.3.2.26]
- SMURF1 (104385284): E3 ubiquitin-protein ligase SMURF1 [K04678; EC 2.3.2.26]
- SMURF2 (104393216): E3 ubiquitin-protein ligase SMURF2 [K04678; EC 2.3.2.26]
- WWP1 (104396562): NEDD4-like E3 ubiquitin-protein ligase WWP1 [K05633; EC 2.3.2.26]
- LDLRAP1 (104394111): low density lipoprotein receptor adapter protein 1 [K12474]
- 104392368: low density lipoprotein receptor adapter protein 1-like [K12474]
- DAB2 (104398590): disabled homolog 2 [K12475]
- 104397444: C-C chemokine receptor type 5-like [K04180]
- 104397445: C-C chemokine receptor type 5-like [K04180]
- 104387326: C-X-C chemokine receptor type 2-like [K05050]
- CXCR4 (104391156): C-X-C chemokine receptor type 4 [K04189]
- GRK7 (104392258): G protein-coupled receptor kinase 7 [K00909; EC 2.7.11.14]
- 104386421: beta-adrenergic receptor kinase 1 [K00910; EC 2.7.11.15]
- GRK3 (104388049): beta-adrenergic receptor kinase 2 [K00910; EC 2.7.11.15]
- GRK5 (104394385): LOW QUALITY PROTEIN: G protein-coupled receptor kinase 5 [K08291; EC 2.7.11.16]
- GRK4 (104391041): G protein-coupled receptor kinase 4 [K08291; EC 2.7.11.16]
- GRK6 (104392569): G protein-coupled receptor kinase 6 [K08291; EC 2.7.11.16]
- 104386551: beta-arrestin-1 [K04439]
- WASL (104394681): neural Wiskott-Aldrich syndrome protein [K23612]
- ACTR2 (104385066): actin-related protein 2 [K17260]
- ACTR3 (104391165): actin-related protein 3 [K18584]
- ACTR3B (104396204): actin-related protein 3B [K18584]
- ARPC1A (104385259): actin-related protein 2/3 complex subunit 1A [K05757]
- ARPC1B (104385260): actin-related protein 2/3 complex subunit 1B [K05757]
- ARPC2 (104387474): LOW QUALITY PROTEIN: actin-related protein 2/3 complex subunit 2 [K05758]
- ARPC3 (104389411): actin-related protein 2/3 complex subunit 3 [K05756]
- ARPC5 (104386140): actin-related protein 2/3 complex subunit 5 [K05754]
- WIPF2 (104398482): WAS/WASL-interacting protein family member 2 [K19475]
- HSPA8 (104386412): heat shock cognate 71 kDa protein isoform X1 [K03283]
- DNAJC6 (104397949): putative tyrosine-protein phosphatase auxilin isoform X1 [K09526]
- WASHC4 (104396076): WASH complex subunit 7 [K18465]
- WASHC5 (104388700): WASH complex subunit strumpellin [K18464]
- WASHC2C (104391105): WASH complex subunit FAM21C [K18462]
- WASHC1 (104386594): WAS protein family homolog 1 [K18461]
- WASHC3 (104396083): WASH complex subunit CCDC53 [K18463]
- CAPZA2 (104394689): F-actin-capping protein subunit alpha-2 [K10364]
- CAPZA1 (104392795): F-actin-capping protein subunit alpha-1 [K10364]
- CAPZB (104387104): F-actin-capping protein subunit beta [K10365]
- VPS29 (104389452): vacuolar protein sorting-associated protein 29 [K18467]
- 104395160: vacuolar protein sorting-associated protein 29-like [K18467]
- VPS26A (104386304): vacuolar protein sorting-associated protein 26A [K18466]
- VPS26B (104393405): vacuolar protein sorting-associated protein 26B [K18466]
- VPS35 (104388581): vacuolar protein sorting-associated protein 35 [K18468]
- SNX3 (104394704): sorting nexin-3 isoform X1 [K17918]
- SNX12 (104388317): LOW QUALITY PROTEIN: sorting nexin-12 [K17918]
- USP8 (104385939): ubiquitin carboxyl-terminal hydrolase 8 isoform X1 [K11839; EC 3.4.19.12]
- STAMBP (104394341): STAM-binding protein [K11866; EC 3.4.19.12]
- RAB7A (104387868): ras-related protein Rab-7a [K07897; EC 3.6.5.2]
- 104398560: LOW QUALITY PROTEIN: hepatocyte growth factor-regulated tyrosine kinase substrate-like [K12182]
- STAM (104391867): signal transducing adapter molecule 1 [K04705]
- STAM2 (104392815): signal transducing adapter molecule 2 [K04705]
- TSG101 (104386733): tumor susceptibility gene 101 protein [K12183]
- MVB12B (104389775): multivesicular body subunit 12B [K12186]
- VPS37C (104386488): LOW QUALITY PROTEIN: vacuolar protein sorting-associated protein 37C [K12185]
- VPS37A (104393053): vacuolar protein sorting-associated protein 37A [K12185]
- VPS37B (104393077): vacuolar protein sorting-associated protein 37B [K12185]
- SNF8 (104398452): vacuolar-sorting protein SNF8 [K12188]
- VPS36 (104389372): vacuolar protein-sorting-associated protein 36 [K12190]
- VPS25 (104385692): vacuolar protein-sorting-associated protein 25 [K12189]
- CHMP6 (104398533): charged multivesicular body protein 6 [K12195]
- 104391012: charged multivesicular body protein 3 [K12193]
- CHMP7 (104397214): charged multivesicular body protein 7 [K15053]
- VPS4B (104391577): vacuolar protein sorting-associated protein 4B [K12196]
- VPS4A (104398365): vacuolar protein sorting-associated protein 4A [K12196]
- VTA1 (104389524): vacuolar protein sorting-associated protein VTA1 homolog isoform X1 [K12199]
- 104384771: charged multivesicular body protein 1a [K12197]
- CHMP1B (104387794): charged multivesicular body protein 1b [K12197]
- CHMP1A (104398351): charged multivesicular body protein 1a [K12197]
- CHMP5 (104387716): charged multivesicular body protein 5 [K12198]
- IST1 (104385221): IST1 homolog isoform X1 [K19476]
- PDCD6IP (104392317): programmed cell death 6-interacting protein [K12200]
- SPG21 (104386666): maspardin isoform X1 [K19367]
- IGF2R (104390817): cation-independent mannose-6-phosphate receptor [K06564]
- SNX2 (104391222): sorting nexin-2 [K17917]
- SNX1 (104396136): sorting nexin-1 [K17917]
- SNX6 (104385467): sorting nexin-6 [K17920]
- SNX5 (104395299): sorting nexin-5 [K17920]
- SRC (104389754): LOW QUALITY PROTEIN: proto-oncogene tyrosine-protein kinase Src [K05704; EC 2.7.10.2]
- HRAS (104387643): GTPase HRas [K02833]
- 104394368: interleukin-2 receptor subunit alpha-like [K05068]
- IL2RB (104396058): interleukin-2 receptor subunit beta [K05069]
- IL2RG (104388320): cytokine receptor common subunit gamma [K05070]
- RHOA (104384869): transforming protein RhoA [K04513]
- 104385235: class I histocompatibility antigen, F10 alpha chain-like [K06751]
- 104396690: riboflavin-binding protein [K13649]
- 104392479: folate receptor gamma-like [K13649]
- CAV1 (104394688): caveolin-1 [K06278]
- CAV2 (104394687): caveolin-2 [K12958]
- CAV3 (104393832): caveolin-3 [K12959]
- EHD3 (104386216): EH domain-containing protein 3 [K12476]
- EHD4 (104390479): EH domain-containing protein 4 [K12477]
- EEA1 (104398020): LOW QUALITY PROTEIN: early endosome antigen 1 [K12478]
- RAB5A (104397548): ras-related protein Rab-5A isoform X1 [K07887]
- RAB5C (104385659): ras-related protein Rab-5C isoform X1 [K07889]
- RABEP1 (104396215): rab GTPase-binding effector protein 1 [K12480]
- RBSN (104393842): rabenosyn-5 [K12481]
- RAB4A (104394889): ras-related protein Rab-4A [K07879]
- RUFY2 (104386277): RUN and FYVE domain-containing protein 2 [K12482]
- RUFY1 (104386534): RUN and FYVE domain-containing protein 1 [K12482]
- VPS45 (104388455): vacuolar protein sorting-associated protein 45 [K12479]
- SNX4 (104387301): sorting nexin-4 [K17919]
- RAB22A (104389713): ras-related protein Rab-22A [K07891]
- RAB31 (104397021): LOW QUALITY PROTEIN: ras-related protein Rab-31 [K07891]
- 104396980: ras-related protein Rab-10-like [K07903]
- RAB10 (104392736): ras-related protein Rab-10 [K07903]
- RAB8A (104388880): ras-related protein Rab-8A [K07901]
- RAB35 (104395188): ras-related protein Rab-35 [K07876]
- 104394574: ras-related protein Rab-11A-like [K07904]
- RAB11A (104386657): ras-related protein Rab-11A [K07904]
- RAB11B (104391964): ras-related protein Rab-11B isoform X1 [K07905]
- RAB11FIP2 (104394378): rab11 family-interacting protein 2 [K12484]
- RAB11FIP1 (104384870): rab11 family-interacting protein 1 [K12484]
- RAB11FIP5 (104392060): rab11 family-interacting protein 5 [K12484]
- ZFYVE27 (104390934): protrudin [K19368]
- KIF5C (104395851): kinesin heavy chain isoform 5C [K10396; EC 5.6.1.3]
- KIF5B (104397107): kinesin-1 heavy chain [K10396; EC 5.6.1.3]
- RAB11FIP4 (104393293): rab11 family-interacting protein 4 [K12485]
- RAB11FIP3 (104393341): rab11 family-interacting protein 3 [K12485]
- PARD3 (104397110): partitioning defective 3 homolog [K04237]
- PARD6G (104389317): partitioning defective 6 homolog gamma [K06093]
- PARD6B (104389724): partitioning defective 6 homolog beta [K06093]
- PRKCZ (104395491): protein kinase C zeta type isoform X1 [K18952; EC 2.7.11.13]
- PRKCI (104396766): protein kinase C iota type [K06069; EC 2.7.11.13]
- CDC42 (104390636): cell division control protein 42 homolog isoform X1 [K04393]
- SMAP1 (104393951): stromal membrane-associated protein 1 [K12486]
- SMAP2 (104387565): stromal membrane-associated protein 2 [K12486]
- 104388866: ARF GTPase-activating protein GIT1-like [K05737]
- GIT2 (104388045): ARF GTPase-activating protein GIT2 [K12487]
- ASAP2 (104390142): LOW QUALITY PROTEIN: arf-GAP with SH3 domain, ANK repeat and PH domain-containing protein 2 [K12488]
- ASAP3 (104386531): arf-GAP with SH3 domain, ANK repeat and PH domain-containing protein 3 [K12488]
- 104386547: LOW QUALITY PROTEIN: arf-GAP with SH3 domain, ANK repeat and PH domain-containing protein 1-like [K12488]
- ASAP1 (104392838): LOW QUALITY PROTEIN: arf-GAP with SH3 domain, ANK repeat and PH domain-containing protein 1 [K12488]
- ACAP3 (104395469): arf-GAP with coiled-coil, ANK repeat and PH domain-containing protein 3 [K12489]
- ACAP2 (104392334): arf-GAP with coiled-coil, ANK repeat and PH domain-containing protein 2 [K12489]
- ARAP2 (104396296): arf-GAP with Rho-GAP domain, ANK repeat and PH domain-containing protein 2 [K18440]
- ARAP3 (104392049): LOW QUALITY PROTEIN: arf-GAP with Rho-GAP domain, ANK repeat and PH domain-containing protein 3 [K12490]
- 104389090: arf-GAP with GTPase, ANK repeat and PH domain-containing protein 3-like [K12491]
- AGAP1 (104397792): arf-GAP with GTPase, ANK repeat and PH domain-containing protein 1 [K12491]
- ARFGAP1 (104389592): ADP-ribosylation factor GTPase-activating protein 1 isoform X1 [K12492]
- ARFGAP2 (104390412): ADP-ribosylation factor GTPase-activating protein 2 [K12493]
- ARFGAP3 (104393480): ADP-ribosylation factor GTPase-activating protein 3 [K12493]
- PSD3 (104389200): PH and SEC7 domain-containing protein 3 [K12494]
- PSD2 (104385731): PH and SEC7 domain-containing protein 2 [K12494]
- PSD (104391507): PH and SEC7 domain-containing protein 1 [K12494]
- IQSEC3 (104386572): IQ motif and SEC7 domain-containing protein 3 [K12495]
- IQSEC1 (104398721): IQ motif and SEC7 domain-containing protein 1 [K12495]
- CYTH4 (104395977): cytohesin-4 [K18441]
- CYTH1 (104398514): cytohesin-1 [K18441]
- CYTH3 (104393802): cytohesin-3 [K18441]
- ARFGEF2 (104389731): brefeldin A-inhibited guanine nucleotide-exchange protein 2 [K18442]
- ARFGEF1 (104386886): brefeldin A-inhibited guanine nucleotide-exchange protein 1 [K18442]
- GBF1 (104391504): golgi-specific brefeldin A-resistance guanine nucleotide exchange factor 1 [K18443]
- ARF1 (104385962): ADP-ribosylation factor 1 [K07937]
- ARF4 (104387885): ADP-ribosylation factor 4 [K07939]
